Organism: Spirodela polyrhiza
Source: MapMan bin assignment (PLAZA 5.0)

Genes assigned to this bin (2):
- Spipo4G0099900
- Spipo11G0018000

MapMan bin: Coenzyme metabolism > chlorophyll metabolism > chlorophyll catabolism > PAO-phyllobilin pathway > magnesium dechelatase (SGR)
Identifier: 7.13.2.5.1
Parent bin: Coenzyme metabolism > chlorophyll metabolism > chlorophyll catabolism > PAO-phyllobilin pathway
